MapMan bin: Cell wall organisation > lignin > monolignol biosynthesis > Cyt-P450 hydroxylase electron supply
Species: Populus trichocarpa
Database: MapMan bin assignment (PLAZA 5.0)
Identifier: 21.6.1.10
Parent bin: Cell wall organisation > lignin > monolignol biosynthesis
Child terms with annotated genes: Cell wall organisation > lignin > monolignol biosynthesis > Cyt-P450 hydroxylase electron supply > NADPH:cytochrome P450 reductase (CPR) (4)

Cell wall organisation > lignin > monolignol biosynthesis > Cyt-P450 hydroxylase electron supply > NADPH:cytochrome P450 reductase (CPR) (4):
- Potri.002G106566
- LOC18100491 (NADPH--cytochrome P450 reductase 1)
- LOC7488968 (NADPH--cytochrome P450 reductase)
- LOC112327651 (NADPH--cytochrome P450 reductase)
